Organism: Citrus clementina
Source: MapMan bin assignment (PLAZA 5.0)

Genes assigned to this bin (1):
- LOC18050589 (snRNA-activating protein complex subunit)

MapMan bin: RNA biosynthesis > RNA polymerase II-dependent transcription > transcription initiation > SNAP snRNA transcription factor complex > component SNAPC3/SRD2
Identifier: 15.3.3.7.2
Parent bin: RNA biosynthesis > RNA polymerase II-dependent transcription > transcription initiation > SNAP snRNA transcription factor complex
